# Migut.C00539 targets

Organism: Mimulus guttatus
Source: PlantRegMap
Method: promoter scan with the factor's binding motif, no further support

Genes with the motif in their promoter (733):
Migut.N02810, Migut.N00675, Migut.E00901, Migut.D01503, Migut.N00843, Migut.C00142, Migut.M00519, Migut.G00674, Migut.N01584, Migut.H02305, Migut.E01607, Migut.L00661, Migut.A01166, Migut.E01728, Migut.E00321, Migut.I00427, Migut.L01722, Migut.N00587, Migut.I00288, Migut.H00018, Migut.I00032, Migut.N01018, Migut.N02077, Migut.F01202, Migut.N01402,
Migut.J00191, Migut.G00026, Migut.M00763, Migut.D00846, Migut.E00499, Migut.N03076, Migut.F00960, Migut.N01344, Migut.I00148, Migut.E01170, Migut.H01840, Migut.O00576, Migut.A01156, Migut.O00414, Migut.E01639, Migut.J01094, Migut.M00515, Migut.F00512, Migut.K00900, Migut.D02495, Migut.B01861, Migut.F00483, Migut.B01378, Migut.F01199, Migut.K00725,
Migut.J00083, Migut.E00928, Migut.M00946, Migut.B01610, Migut.J00282, Migut.A00226, Migut.E00847, Migut.M00557, Migut.C00005, Migut.L00383, Migut.M01461, Migut.B01373, Migut.D02264, Migut.F00996, Migut.N02716, Migut.F01553, Migut.J01660, Migut.O00850, Migut.A00096, Migut.G00481, Migut.H00989, Migut.F00665, Migut.C01073, Migut.N03078, Migut.E00549,
Migut.F00946, Migut.I00567, Migut.M01019, Migut.N00583, Migut.H00531, Migut.B00777, Migut.H02465, Migut.D00532, Migut.M00313, Migut.J00051, Migut.D02393, Migut.D00904, Migut.C01063, Migut.D02064, Migut.E00430, Migut.H00249, Migut.E00450, Migut.H00228, Migut.E01620, Migut.A00492, Migut.B01758, Migut.G00669, Migut.K00949, Migut.H00700, Migut.J00887,
Migut.L01806, Migut.N01394, Migut.E01535, Migut.O00803, Migut.L00838, Migut.F00641, Migut.E00396, Migut.G01135, Migut.G01045, Migut.A00861, Migut.H00977, Migut.D01206, Migut.K01172, Migut.E01624, Migut.F00513, Migut.H02322, Migut.N01808, Migut.G00045, Migut.N03171, Migut.H01943, Migut.J00485, Migut.H00519, Migut.I00535, Migut.F01105, Migut.J00479,
Migut.L01829, Migut.I00341, Migut.B00347, Migut.H00619, Migut.J01761, Migut.I00967, Migut.G00574, Migut.E01065, Migut.N03223, Migut.F00426, Migut.D00036, Migut.E00109, Migut.E01112, Migut.J01256, Migut.M00994, Migut.G00704, Migut.J00245, Migut.G00229, Migut.F00611, Migut.N00925, Migut.C00642, Migut.E01358, Migut.N01372, Migut.M01321, Migut.B01357,
Migut.F00313, Migut.C01265, Migut.L00411, Migut.G01065, Migut.L01250, Migut.A00934, Migut.M00115, Migut.O00939, Migut.E01360, Migut.D01837, Migut.K00273, Migut.J01110, Migut.D01547, Migut.N03328, Migut.B01916, Migut.B01151, Migut.F01608, Migut.E00811, Migut.B00200, Migut.D02519, Migut.K00720, Migut.J00883, Migut.H01431, Migut.B00631, Migut.H01991,
Migut.M00535, Migut.M01393, Migut.D01917, Migut.N02744, Migut.J00620, Migut.N02685, Migut.N02376, Migut.N01239, Migut.J01556, Migut.K00286, Migut.B00174, Migut.A00144, Migut.E01136, Migut.N01124, Migut.L01814, Migut.N01396, Migut.L00502, Migut.L00703, Migut.D00778, Migut.I00316, Migut.J01131, Migut.I00501, Migut.H00161, Migut.K00032, Migut.C00601,
Migut.H01868, Migut.K01121, Migut.E00131, Migut.D00748, Migut.N02373, Migut.D00574, Migut.N00778, Migut.N03347, Migut.F00795, Migut.F00865, Migut.C00472, Migut.H02553, Migut.D02337, Migut.I00589, Migut.I00515, Migut.K00856, Migut.K00723, Migut.D00499, Migut.H02357, Migut.H02227, Migut.N00292, Migut.D02112, Migut.D02068, Migut.D01730, Migut.M00542,
Migut.I00680, Migut.M01777, Migut.H02404, Migut.O00330, Migut.E01005, Migut.H01135, Migut.D01575, Migut.G00316, Migut.J00543, Migut.L01825, Migut.E01751, Migut.K00412, Migut.J00384, Migut.O00653, Migut.H00950, Migut.D02092, Migut.L00721, Migut.M00149, Migut.A01170, Migut.E00466, Migut.D01707, Migut.N00750, Migut.J00263, Migut.D02490, Migut.J00075,
Migut.F01957, Migut.H01382, Migut.L00065, Migut.I00706, Migut.I00849, Migut.I00998, Migut.B01006, Migut.G01146, Migut.B00775, Migut.L01971, Migut.L00494, Migut.N01796, Migut.B01265, Migut.A00298, Migut.C00425, Migut.B00478, Migut.F01719, Migut.M01235, Migut.M01736, Migut.M00258, Migut.F00961, Migut.N00116, Migut.D02156, Migut.N02780, Migut.H02428,
Migut.M01735, Migut.L01471, Migut.J01283, Migut.L00386, Migut.C00735, Migut.G01259, Migut.J00730, Migut.M00284, Migut.H01652, Migut.H01032, Migut.H01004, Migut.E01354, Migut.N02659, Migut.K01056, Migut.O00272, Migut.L01190, Migut.F00728, Migut.C00638, Migut.H00940, Migut.M00390, Migut.J01833, Migut.C00027, Migut.D02270, Migut.I00295, Migut.L00403,
Migut.H01100, Migut.E01753, Migut.L01955, Migut.M01384, Migut.D00913, Migut.D00087, Migut.D02515, Migut.A00421, Migut.H01215, Migut.B01854, Migut.C00617, Migut.N01487, Migut.L01274, Migut.J00095, Migut.K01290, Migut.M00318, Migut.D01019, Migut.M01037, Migut.I00082, Migut.D00214, Migut.M00389, Migut.K01352, Migut.I00383, Migut.F01574, Migut.N02073,
Migut.O00271, Migut.H01432, Migut.E00253, Migut.E01265, Migut.J00544, Migut.G01044, Migut.F01796, Migut.E01590, Migut.J00224, Migut.A00762, Migut.G01078, Migut.I00172, Migut.D02494, Migut.A01164, Migut.D00768, Migut.M01197, Migut.B00446, Migut.D00233, Migut.L01998, Migut.I00122, Migut.N02803, Migut.G00765, Migut.L00228, Migut.F02061, Migut.M01344,
Migut.F02096, Migut.N02177, Migut.D02207, Migut.L00164, Migut.L01739, Migut.J00214, Migut.N00460, Migut.M00278, Migut.N01656, Migut.A00666, Migut.H00128, Migut.D02445, Migut.M00537, Migut.O00473, Migut.H02475, Migut.D00568, Migut.G00813, Migut.H01037, Migut.O00168, Migut.D02002, Migut.F00031, Migut.F01243, Migut.C01296, Migut.J00192, Migut.F01962,
Migut.N02433, Migut.O00075, Migut.F02134, Migut.H01635, Migut.N00556, Migut.B01171, Migut.G01199, Migut.C00406, Migut.N00807, Migut.C00491, Migut.E00882, Migut.B00823, Migut.M01741, Migut.J01035, Migut.E00803, Migut.B00123, Migut.N02587, Migut.O00855, Migut.D01054, Migut.D02562, Migut.B01864, Migut.I00219, Migut.H00537, Migut.H01636, Migut.M00536,
Migut.C01178, Migut.D01634, Migut.G00781, Migut.F01671, Migut.H01587, Migut.H01194, Migut.J01703, Migut.M00546, Migut.N03317, Migut.N00892, Migut.H00138, Migut.F02003, Migut.K00403, Migut.D01161, Migut.I00028, Migut.N01355, Migut.N02544, Migut.J00011, Migut.A00532, Migut.K00121, Migut.C00361, Migut.D01244, Migut.G01224, Migut.E01539, Migut.H01686,
Migut.K00402, Migut.K01204, Migut.H00810, Migut.I00873, Migut.M01377, Migut.K00533, Migut.J00218, Migut.N02638, Migut.F02085, Migut.H01584, Migut.A00351, Migut.B01356, Migut.I00855, Migut.E00494, Migut.N01230, Migut.H00938, Migut.D00916, Migut.H02124, Migut.M00610, Migut.A00161, Migut.L00964, Migut.O00788, Migut.D01489, Migut.D01696, Migut.H02521,
Migut.M01875, Migut.E01171, Migut.M00801, Migut.M01450, Migut.L02029, Migut.I00321, Migut.N02224, Migut.M01226, Migut.L01827, Migut.A00776, Migut.F00177, Migut.H00255, Migut.J00196, Migut.J01152, Migut.B00738, Migut.D00416, Migut.C00615, Migut.N00075, Migut.F01664, Migut.O00879, Migut.N02411, Migut.I00777, Migut.L02028, Migut.E00647, Migut.D02032,
Migut.N02273, Migut.N02024, Migut.I00935, Migut.L00299, Migut.M00139, Migut.A00435, Migut.A00835, Migut.L01270, Migut.A01127, Migut.M00893, Migut.K00726, Migut.H02228, Migut.C01052, Migut.J01778, Migut.B01431, Migut.M00910, Migut.I00159, Migut.I00391, Migut.D01627, Migut.N02502, Migut.J00456, Migut.B00517, Migut.C01020, Migut.I00360, Migut.H02159,
Migut.O00169, Migut.E01237, Migut.B00037, Migut.I00989, Migut.B00958, Migut.B00458, Migut.B01545, Migut.H00978, Migut.F02097, Migut.M01196, Migut.N01169, Migut.G01261, Migut.H01954, Migut.J00709, Migut.M01679, Migut.I00301, Migut.K01168, Migut.N00827, Migut.B00066, Migut.J00471, Migut.D02151, Migut.C00013, Migut.M01642, Migut.K00038, Migut.N03343,
Migut.N03100, Migut.L01959, Migut.A00411, Migut.B00538, Migut.N00389, Migut.C00877, Migut.B01862, Migut.E00643, Migut.K00196, Migut.N02065, Migut.E00292, Migut.F00640, Migut.L00853, Migut.H01622, Migut.N01958, Migut.A00840, Migut.I00718, Migut.K01178, Migut.G00203, Migut.K01002, Migut.O00190, Migut.N02646, Migut.H01581, Migut.A00956, Migut.N02248,
Migut.D01898, Migut.G00877, Migut.J00445, Migut.F00591, Migut.D01159, Migut.H00797, Migut.C01072, Migut.N02410, Migut.N03305, Migut.F01906, Migut.K01421, Migut.C01394, Migut.C00415, Migut.M00682, Migut.B01082, Migut.F00081, Migut.E01074, Migut.G01050, Migut.N01466, Migut.H01114, Migut.G01337, Migut.F01810, Migut.O00522, Migut.H02059, Migut.G00945,
Migut.D02206, Migut.B00773, Migut.G00050, Migut.F01890, Migut.J00283, Migut.H00516, Migut.N02087, Migut.C00426, Migut.O00944, Migut.D02239, Migut.C00193, Migut.G01302, Migut.F01366, Migut.H01515, Migut.O00667, Migut.C01393, Migut.N00584, Migut.B01536, Migut.D02598, Migut.E00869, Migut.D01806, Migut.C00470, Migut.N00307, Migut.L00086, Migut.J00577,
Migut.M01181, Migut.N02652, Migut.E01409, Migut.B01863, Migut.A01204, Migut.H01560, Migut.C01297, Migut.N00599, Migut.H00222, Migut.B01390, Migut.M01425, Migut.H01687, Migut.N02945, Migut.G00739, Migut.F00962, Migut.I00287, Migut.H01071, Migut.K00544, Migut.A00139, Migut.C00192, Migut.G00172, Migut.L00249, Migut.G01266, Migut.H02498, Migut.K01370,
Migut.C00282, Migut.J01185, Migut.D02107, Migut.M00381, Migut.M01838, Migut.D01839, Migut.I00140, Migut.D00117, Migut.J00094, Migut.A00831, Migut.G00482, Migut.I00161, Migut.N02059, Migut.N03131, Migut.K00072, Migut.F02053, Migut.A00860, Migut.N01559, Migut.O00463, Migut.G00738, Migut.J01351, Migut.D01192, Migut.E01654, Migut.N03262, Migut.B00817,
Migut.H00129, Migut.A00588, Migut.D00580, Migut.B01029, Migut.D01605, Migut.K01209, Migut.B00400, Migut.H00084, Migut.L02038, Migut.I00939, Migut.H01369, Migut.L00351, Migut.M01860, Migut.N03375, Migut.N01832, Migut.N02329, Migut.A00196, Migut.G00652, Migut.D01493, Migut.L01669, Migut.H00936, Migut.A00591, Migut.I01122, Migut.J00137, Migut.H00679,
Migut.B00981, Migut.J01613, Migut.O00115, Migut.F00367, Migut.M00186, Migut.L01417, Migut.D01562, Migut.O00405, Migut.F01444, Migut.B00457, Migut.M00274, Migut.D02016, Migut.L00722, Migut.N02934, Migut.F01996, Migut.J00860, Migut.M00987, Migut.H00231, Migut.C00571, Migut.M01230, Migut.A00636, Migut.K01429, Migut.M00677, Migut.E01550, Migut.F01468,
Migut.M00046, Migut.M00347, Migut.L00761, Migut.J01106, Migut.J00194, Migut.B01893, Migut.C00534, Migut.A00858, Migut.N00293, Migut.M00514, Migut.B01823, Migut.F01266, Migut.J01141, Migut.B01374, Migut.F00559, Migut.E01783, Migut.D02315, Migut.B01712, Migut.B00338, Migut.F01412, Migut.I01049, Migut.F01951, Migut.M00206, Migut.D01944, Migut.D01776,
Migut.K00446, Migut.N00991, Migut.N02336, Migut.O00416, Migut.D00655, Migut.L00402, Migut.G00055, Migut.M00430
